Organism: Lysinibacillus sphaericus. Proteins placed by automatic annotation (unreviewed entries).

Sub-pathway: L-leucine from 3-methyl-2-oxobutanoate
Step 1 of 4: 2-isopropylmalate synthase (EC 2.3.3.13). Genes: leuA (LS41612_01975, A0A2S0JVH3), leuA (LS41612_09690, A0A2S0JZF5), leuA_2 (LYSIN_03650, A0A2S5CVG2), leuA_1 (LYSIN_00794, A0A2S5CYX5)
  3-methyl-2-oxobutanoate + acetyl-CoA + H2O = (2S)-2-isopropylmalate + CoA + H(+) [RHEA:21524]
Step 2 of 4: 3-isopropylmalate dehydratase (EC 4.2.1.33). Genes: leuC (LS41612_09700, A0A2S0JZH2), leuC (LYSIN_00796, A0A2S5CYW9), leuD (LYSIN_00797, A0A2S5CYY5)
  (2R,3S)-3-isopropylmalate = (2S)-2-isopropylmalate [RHEA:32287]
Step 3 of 4: 3-isopropylmalate dehydrogenase (EC 1.1.1.85). Genes: leuB (LYSIN_00795, A0A2S5CZ16)
  (2R,3S)-3-isopropylmalate + NAD(+) = 4-methyl-2-oxopentanoate + CO2 + NADH [RHEA:32271]
Step 4 of 4: branched-chain-amino-acid transaminase (EC 2.6.1.42). Genes: ilvK (LYSIN_02190, A0A2S5D2V3)
  L-isoleucine + 2-oxoglutarate = (S)-3-methyl-2-oxopentanoate + L-glutamate [RHEA:24801]
  L-leucine + 2-oxoglutarate = 4-methyl-2-oxopentanoate + L-glutamate [RHEA:18321]
  L-valine + 2-oxoglutarate = 3-methyl-2-oxobutanoate + L-glutamate [RHEA:24813]
Step 4 of 4: branched-chain-amino-acid transaminase (EC 2.6.1.42). Genes: LS41612_16450 (A0A2S0K304)
  L-valine + 2-oxoglutarate = 3-methyl-2-oxobutanoate + L-glutamate [RHEA:24813]
  L-leucine + 2-oxoglutarate = 4-methyl-2-oxopentanoate + L-glutamate [RHEA:18321]
  L-isoleucine + 2-oxoglutarate = (S)-3-methyl-2-oxopentanoate + L-glutamate [RHEA:24801]

Not placed at a step:
Other members. Genes: leuB (LS41612_09695, A0A2S0JZJ6), leuD (LS41612_09705, A0A2S0JZM3)

Pathway: L-leucine biosynthesis (amino-acid biosynthesis) in Lysinibacillus sphaericus.
